Organism: Alloyangia pacifica. Proteins placed by automatic annotation (unreviewed entries).

Sub-pathway: L-homocysteine from O-succinyl-L-homoserine
Step 1 of 1. Genes: metZ (SAMN04488050_11744, A0A1I6WBM0)
  O-succinyl-L-homoserine + hydrogen sulfide = L-homocysteine + succinate [RHEA:27826]

Sub-pathway: L-homoserine from L-aspartate
Step 1 of 3: aspartate kinase (EC 2.7.2.4). Genes: SAMN04488050_104329 (A0A1I6SFA0)
  L-aspartate + ATP = 4-phospho-L-aspartate + ADP [RHEA:23776]
Step 2 of 3: aspartate-semialdehyde dehydrogenase (EC 1.2.1.11). Genes: asd (SAMN04488050_11090, A0A1I6V9B6)
  L-aspartate 4-semialdehyde + phosphate + NADP(+) = 4-phospho-L-aspartate + NADPH + H(+) [RHEA:24284]

Sub-pathway: L-methionine from L-homocysteine (MetH route)
Step 1 of 1: methionine synthase (EC 2.1.1.13). Genes: SAMN04488050_101744 (A0A1I6PSQ3)
  (6S)-5-methyl-5,6,7,8-tetrahydrofolate + L-homocysteine = (6S)-5,6,7,8-tetrahydrofolate + L-methionine [RHEA:11172]

Sub-pathway: O-acetyl-L-homoserine from L-homoserine
Step 1 of 1: homoserine O-acetyltransferase (EC 2.3.1.31). Genes: metAA (SAMN04488050_101342, A0A1I6P683)
  L-homoserine + acetyl-CoA = O-acetyl-L-homoserine + CoA [RHEA:13701]

Not placed at a step:
Other members. Genes: SAMN04488050_10138 (A0A1I6NSQ7)

Pathway: L-methionine biosynthesis via de novo pathway (amino-acid biosynthesis) in Alloyangia pacifica.
